A KEGG organism pathway
Organism: Ursus americanus (American black bear) (Eukaryotes > Animals > Mammals > Carnivora)
Projected from a reference pathway through KEGG orthologs, so not all of it need apply to this organism.

[Genes]
  123778431: LOW QUALITY PROTEIN: elongation factor 1-alpha 1-like [K03231]
  123782237: LOW QUALITY PROTEIN: elongation factor 1-alpha, somatic form-like [K03231]
  123784513: elongation factor 1-alpha 1-like [K03231]
  EEF1A2 (123790407): elongation factor 1-alpha 2 [K03231]
  123794099: LOW QUALITY PROTEIN: elongation factor 1-alpha 1-like [K03231]
  123795488: LOW QUALITY PROTEIN: elongation factor 1-alpha 1-like [K03231]
  EEF1A1 (123796299): elongation factor 1-alpha 1 [K03231]
  123796408: LOW QUALITY PROTEIN: putative elongation factor 1-alpha-like 3 [K03231]
  SENP2 (123778919): sentrin-specific protease 2 isoform X1 [K03345; EC 3.4.22.68]
  NMD3 (123801323): 60S ribosomal export protein NMD3 [K07562]
  RAN (123780403): GTP-binding nuclear protein Ran [K07936]
  TPR (123801438): nucleoprotein TPR isoform X1 [K09291]
  UBE2I (123783791): SUMO-conjugating enzyme UBC9 [K10577]
  SUMO3 (123779138): small ubiquitin-related modifier 3 [K12160]
  SUMO1 (123798212): small ubiquitin-related modifier 1 [K12160]
  RANBP2 (123776081): E3 SUMO-protein ligase RanBP2 isoform X1 [K12172; EC 2.3.2.-]
  DDX39B (123791021): spliceosome RNA helicase DDX39B [K12812; EC 5.6.2.7]
  ACIN1 (123795784): apoptotic chromatin condensation inducer in the nucleus isoform X1 [K12875]
  RBM8A (123778687): RNA-binding protein 8A isoform X1 [K12876]
  MAGOHB (123781563): protein mago nashi homolog 2 [K12877]
  123781564: uncharacterized protein LOC123781564 isoform X1 [K12877]
  MAGOH (123793678): protein mago nashi homolog [K12877]
  THOC1 (123782091): THO complex subunit 1 [K12878]
  THOC2 (123797199): THO complex subunit 2 isoform X1 [K12879]
  THOC3 (123795930): THO complex subunit 3 isoform X1 [K12880]
  ALYREF (123777935): THO complex subunit 4 [K12881]
  NCBP1 (123781137): nuclear cap-binding protein subunit 1 isoform X1 [K12882]
  NCBP2L (123789896): nuclear cap-binding protein subunit 2-like [K12883]
  123793470: nuclear cap-binding protein subunit 2-like [K12883]
  NCBP2 (123802158): nuclear cap-binding protein subunit 2 isoform X1 [K12883]
  123778955: uncharacterized protein LOC123778955 [K13025; EC 5.6.2.7]
  EIF4A3 (123803044): eukaryotic initiation factor 4A-III [K13025; EC 5.6.2.7]
  PNN (123793723): pinin [K13114]
  SNUPN (123790661): snurportin-1 [K13151]
  SRRM1 (123782169): serine/arginine repetitive matrix protein 1 isoform X1 [K13171]
  THOC5 (123788148): THO complex subunit 5 homolog isoform X1 [K13174]
  THOC6 (123783540): THO complex subunit 6 homolog isoform X1 [K13175]
  THOC7 (123798814): THO complex subunit 7 homolog [K13176]
  123802688: LOW QUALITY PROTEIN: THO complex subunit 7 homolog [K13176]
  SEC13 (123799208): protein SEC13 homolog isoform X1 [K14004]
  NXF3 (123779643): LOW QUALITY PROTEIN: nuclear RNA export factor 3-like [K14284]
  123787048: nuclear RNA export factor 2-like [K14284]
  123787063: nuclear RNA export factor 2-like [K14284]
  NXF1 (123789805): nuclear RNA export factor 1 [K14284]
  NXT1 (123779063): NTF2-related export protein 1 [K14285]
  NXT2 (123796529): NTF2-related export protein 2 [K14285]
  XPOT (123787175): exportin-T [K14288]
  XPO5 (123794839): exportin-5 isoform X1 [K14289]
  XPO1 (123785964): exportin-1 isoform X1 [K14290]
  PHAX (123790401): phosphorylated adapter RNA export protein [K14291]
  KPNB1 (123802834): importin subunit beta-1 [K14293]
  PYM1 (123787273): partner of Y14 and mago isoform X1 [K14294]
  NUP50 (123780687): nuclear pore complex protein Nup50 [K14295]
  NUP153 (123801606): nuclear pore complex protein Nup153 isoform X1 [K14296]
  NUP98 (123782574): nuclear pore complex protein Nup98-Nup96 isoform X1 [K14297]
  RAE1 (123799364): mRNA export factor [K14298]
  SEH1L (123803562): nucleoporin SEH1 isoform X1 [K14299]
  NUP133 (123782897): nuclear pore complex protein Nup133 [K14300]
  NUP107 (123787150): nuclear pore complex protein Nup107 isoform X1 [K14301]
  NUP37 (123780739): nucleoporin Nup37 [K14302]
  NUP160 (123785042): nuclear pore complex protein Nup160 [K14303]
  NUP85 (123803232): nuclear pore complex protein Nup85 isoform X1 [K14304]
  NUP43 (123797438): nucleoporin Nup43 [K14305]
  NUP62 (123776240): nuclear pore glycoprotein p62 [K14306]
  NUP62CL (123797227): nucleoporin-62 C-terminal-like protein [K14306]
  NUP58 (123791967): nucleoporin p58/p45 [K14307]
  NUP54 (123787284): nucleoporin p54 [K14308]
  NUP93 (123798430): nuclear pore complex protein Nup93 isoform X1 [K14309]
  NUP205 (123788919): nuclear pore complex protein Nup205 isoform X1 [K14310]
  NUP188 (123775619): nucleoporin NUP188 [K14311]
  NUP155 (123785491): nuclear pore complex protein Nup155 [K14312]
  NUP35 (123798113): nucleoporin NUP35 [K14313]
  NUP210L (123783366): nuclear pore membrane glycoprotein 210-like [K14314]
  NUP210 (123801982): nuclear pore membrane glycoprotein 210 [K14314]
  NDC1 (123793674): nucleoporin NDC1 [K14315]
  POM121C (123784751): nuclear envelope pore membrane protein POM 121C [K14316]
  POM121L2 (123794162): POM121-like protein 2 [K14316]
  NUP214 (123775756): LOW QUALITY PROTEIN: nuclear pore complex protein Nup214 [K14317]
  NUP88 (123797140): nuclear pore complex protein Nup88 [K14318]
  RANGAP1 (123780688): ran GTPase-activating protein 1 [K14319]
  AAAS (123794700): aladin isoform X1 [K14320]
  NUP42 (123789176): nucleoporin NUP42 isoform X1 [K14321]
  CASC3 (123781859): protein CASC3 [K14323]
  SAP18 (123791983): histone deacetylase complex subunit SAP18 [K14324]
  RNPS1 (123783769): RNA-binding protein with serine-rich domain 1 isoform X1 [K14325]
  UPF1 (123779845): regulator of nonsense transcripts 1 isoform X1 [K14326; EC 5.6.2.5, 5.6.2.3]
  UPF2 (123789979): LOW QUALITY PROTEIN: regulator of nonsense transcripts 2 [K14327]
  UPF3A (123776722): regulator of nonsense transcripts 3A isoform X1 [K14328]
  UPF3B (123785622): regulator of nonsense transcripts 3B isoform X1 [K14328]
  KPNA6 (123782161): importin subunit alpha-7 [K15042]
  KPNA5 (123792988): importin subunit alpha-6 [K15042]
  123784558: LOW QUALITY PROTEIN: importin subunit alpha-1-like [K15043]
  KPNA7 (123802569): importin subunit alpha-8 [K15043]
  KPNA2 (123803093): importin subunit alpha-1 [K15043]
  TNPO3 (123788970): transportin-3 [K15436]
  CSE1L (123775928): exportin-2 [K18423]
  XPO7 (123777459): exportin-7 isoform X1 [K18460]
  DDX19B (123800506): ATP-dependent RNA helicase DDX19B isoform X1 [K18655; EC 5.6.2.7]
  DDX19A (123800507): ATP-dependent RNA helicase DDX19A [K18655; EC 5.6.2.7]
  GLE1 (123775701): mRNA export factor GLE1 isoform X1 [K18723]
  TNPO2 (123777691): transportin-2 isoform X1 [K18727]
  TNPO1 (123800201): transportin-1 isoform X1 [K18752]
  IPO8 (123801630): importin-8 [K18755]
  IPO4 (123795752): importin-4 [K20221]
  IPO5 (123801030): importin-5 [K20222]
  IPO7 (123786561): importin-7 [K20223]
  IPO9 (123785752): importin-9 [K20224]
  TMEM33 (123804072): transmembrane protein 33 [K20724]
  KPNA3 (123791865): importin subunit alpha-4 [K23583]
  KPNA4 (123801471): importin subunit alpha-3 isoform X1 [K23583]
  KPNA1 (123802201): importin subunit alpha-5 [K23940]
  RANBP17 (123788589): ran-binding protein 17 isoform X1 [K24115]
  AHCTF1 (123791516): protein ELYS [K25129]
  IPO11 (123790158): importin-11 [K25201]
  XPO4 (123791985): exportin-4 [K25203]
  XPO6 (123778080): exportin-6 [K25204]

Name of this pathway: Nucleocytoplasmic transport - Ursus americanus (American black bear)
KEGG pathway uar03013
Class: Genetic Information Processing > Translation
